Organism: Zea mays
Source: MapMan bin assignment (PLAZA 5.0)

Complex (PIC) module (65):
- LOC100191235 (uncharacterized LOC100191235)
- LOC100192580 (uncharacterized LOC100192580)
- LOC100192636 (uncharacterized LOC100192636)
- LOC100193141 (uncharacterized LOC100193141)
- LOC100193869
- LOC100193916
- LOC100194261 (eukaryotic initiation factor 5C CG2922-PF)
- LOC100194334 (uncharacterized LOC100194334)
- LOC100194375 (uncharacterized LOC100194375)
- LOC100216593
- LOC100216986 (voltage-gated chloride-proton antiporter)
- LOC100217157 (uncharacterized LOC100217157)
- LOC100272405 (Trimeric LpxA-like enzyme)
- LOC100272475
- LOC100272851
- LOC100272886 (STIP1 and U box-containing protein 1)
- LOC100273317 (uncharacterized LOC100273317)
- LOC100273610 (uncharacterized LOC100273610)
- LOC100273909 (uncharacterized LOC100273909)
- LOC100277107 (uncharacterized LOC100277107)
- LOC100279318
- LOC100279728
- LOC100280503 (uncharacterized LOC100280503)
- LOC100281110
- LOC100282096
- LOC100282333 (uncharacterized LOC100282333)
- LOC100283019
- LOC100283402
- LOC100283573 (uncharacterized LOC100283573)
- LOC100283844 (uncharacterized LOC100283844)
- LOC100284265
- LOC100284266 (uncharacterized LOC100284266)
- LOC100284617 (GOS2 homolog)
- LOC100286322 (uncharacterized LOC100286322)
- LOC100304117
- LOC100382117 (uncharacterized LOC100382117)
- LOC100383287
- LOC100383775 (uncharacterized LOC100383775)
- LOC100502362
- LOC100502419 (uncharacterized LOC100502419)
- LOC103632748
- LOC103636528
- LOC103636806
- LOC103639035
- LOC103640610
- LOC103645585 (protein ILITYHIA)
- LOC103646106
- LOC103646282 (eIF-2-alpha kinase GCN2)
- LOC103648258
- LOC103649546
- LOC107548100 (Nucleic acid-binding OB-fold-like protein)
- LOC541664
- LOC542450 (Eukaryotic initiation factor-5)
- LOC542747 (eukaryotic initiation factor 3)
- Zm00001eb019980
- Zm00001eb022800
- Zm00001eb092050
- Zm00001eb116630
- Zm00001eb125110
- Zm00001eb131780
- Zm00001eb184380
- Zm00001eb267190
- Zm00001eb316690
- Zm00001eb356180
- Zm00001eb401710

MRNA loading (21):
LOC100284982, LOC541649, LOC103647746, LOC541708, LOC103633283, LOC100304283, LOC103641899, LOC100502035, LOC103641822, LOC100284181, LOC100283214, LOC103639307, LOC100383542, LOC100284697, LOC100285420, LOC100382039, LOC100193783, LOC100381531, Zm00001eb246120, LOC103646262, eIF4E1

EIF2A-eIF5B initiator tRNA carrier complex (2):
LOC100304267, LOC100384185

MapMan bin: Protein biosynthesis > translation initiation
Identifier: 17.4
Parent bin: Protein biosynthesis
Child terms with annotated genes: Protein biosynthesis > translation initiation > Pre-Initiation Complex (PIC) module (65); Protein biosynthesis > translation initiation > mRNA loading (21); Protein biosynthesis > translation initiation > eIF2A-eIF5B initiator tRNA carrier complex (2)
